Pathway: Chlorocyclohexane and chlorobenzene degradation - Rhizobium esperanzae
KEGG pathway rez00361
Organism: Rhizobium esperanzae (Prokaryotes > Bacteria > Alphaproteobacteria > Rhizobium)
The steps and any description are KEGG's general ones. This genome's genes are matched to them by orthology.
Class: Metabolism > Xenobiotics biodegradation and metabolism

## Reactions
2,5-Dichloro-carboxymethylenebut-2-en-4-olide => 2,5-Dichloro-4-oxohex-2-enedioate. 2,5-Dichloro-carboxymethylenebut-2-en-4-olide + H2O <=> 2,5-Dichloro-4-oxohex-2-enedioate (R06835, EC 3.1.1.45). Catalysed by carboxymethylenebutenolidase: AMJ99_PC00386.
Chloroacetic acid => Glycolate. Chloroacetic acid + H2O <=> Glycolate + Hydrochloric acid (R05287, EC 3.8.1.2). Catalysed by 2-haloacid dehalogenase: AMJ99_CH01012, AMJ99_PD00441.
cis-2-Chloro-4-carboxymethylenebut-2-en-1,4-olide => 2-Chloromaleylacetate. cis-2-Chloro-4-carboxymethylenebut-2-en-1,4-olide + H2O <=> 2-Chloromaleylacetate (R05511, EC 3.1.1.45). Catalysed by carboxymethylenebutenolidase: AMJ99_PC00386.
trans-4-Carboxymethylenebut-2-en-4-olide => 2-Maleylacetate. trans-4-Carboxymethylenebut-2-en-4-olide + H2O <=> 2-Maleylacetate (R06838, EC 3.1.1.45). Catalysed by carboxymethylenebutenolidase: AMJ99_PC00386.
4-Chlorocatechol => 3-Chloro-cis,cis-muconate. 4-Chlorocatechol + Oxygen <=> 3-Chloro-cis,cis-muconate (R04258, EC 1.13.11.1). Catalysed by catechol 1,2-dioxygenase: AMJ99_CH02431.
cis-4-Carboxymethylenebut-2-en-4-olide => 2-Maleylacetate. cis-4-Carboxymethylenebut-2-en-4-olide + H2O <=> 2-Maleylacetate (R03893, EC 3.1.1.45). Catalysed by carboxymethylenebutenolidase: AMJ99_PC00386.
Protoanemonin => cis-Acetylacrylate. Protoanemonin + H2O <=> cis-Acetylacrylate (R05510, EC 3.1.1.45). Catalysed by carboxymethylenebutenolidase: AMJ99_PC00386.
4-Chlorocatechol => 5-Chloro-2-hydroxymuconic semialdehyde. 4-Chlorocatechol + Oxygen <=> 5-Chloro-2-hydroxymuconic semialdehyde (R05406, EC 1.13.11.2). Catalysed by catechol 2,3-dioxygenase: AMJ99_CH01350.
Tetrachlorocatechol => Tetrachloro-cis,cis-muconate. Tetrachlorocatechol + Oxygen <=> Tetrachloro-cis,cis-muconate (R09134, EC 1.13.11.1). Catalysed by catechol 1,2-dioxygenase: AMJ99_CH02431.
2,3,5-Trichlorodienelactone => 2,3,5-Trichloromaleylacetate. 2,3,5-Trichlorodienelactone + H2O <=> 2,3,5-Trichloromaleylacetate (R09136, EC 3.1.1.45). Catalysed by carboxymethylenebutenolidase: AMJ99_PC00386.
